# Thiamine metabolism - Chitinophaga caseinilytica KACC 19118
KEGG pathway cnca00730
Organism: Chitinophaga caseinilytica KACC 19118
The steps and any description are KEGG's general ones. This genome's genes are matched to them by orthology.
Only part of this genome's gene assignments is listed here.
Class: Metabolism > Metabolism of cofactors and vitamins

[Reactions]
* Thiamin monophosphate => Thiamin diphosphate. ATP + Thiamin monophosphate <=> ADP + Thiamin diphosphate (R00617, EC 2.7.4.16). Catalysed by thiamine-monophosphate kinase: thiL (WJU22_06555).
